9691 (GEMsforTrophicLevels): Alanine, aspartate and glutamate metabolism
Organism: Panthera pardus
39 reactions and 36 genes.

- 1-pyrroline-5-carboxylate + 2 H2O + NAD+ → glutamate + H+ + NADH in the mitochondria. HMR_3822 (EC 1.5.1.12), encoded by ALDH4A1.
- AKG + 2 H+ + NADH + NH3 ⇌ glutamate + H2O + NAD+ in the mitochondria. HMR_3802 (EC 1.4.1.3), encoded by GLUD1. PMID 11254391, 3377777.
- AKG + 2 H+ + NADPH + NH3 ⇌ glutamate + H2O + NADP+ in the mitochondria. HMR_3804 (EC 1.4.1.3), encoded by GLUD1. PMID 11254391, 3377777.
- AKG + aspartate ⇌ glutamate + OAA in the mitochondria. HMR_3827 (EC 2.6.1.1), encoded by GOT2. PMID 3207426, 7499788, 7719646.
- AKG + alanine ⇌ glutamate + pyruvate in the mitochondria. HMR_4109 (EC 2.6.1.2), encoded by GPT2. PMID 15663181, 2088925, 454616.
- 4-aminobutyrate + AKG ⇌ glutamate + succinate semialdehyde in the mitochondria. HMR_4693 (EC 2.6.1.19), encoded by ABAT.
- H2O + NAD+ + succinate semialdehyde → 2 H+ + NADH + succinate in the mitochondria. HMR_4285 (EC 1.2.1.24, 1.2.1.16), encoded by ALDH5A1. PMID 3190233, 656447, 7616245, 7814412.
- H+ + NADH + succinate semialdehyde → NAD+ + 4-Hydroxy-Butyrate in the mitochondria. Formation of 4-Hydroxy-Butyrate (EC 2.3.1.9), no gene assigned. PMID 9553943, 3126356.
- glutamine + pyruvate → 2-oxoglutaramate + alanine in the mitochondria. HMR_4197 (EC 2.6.1.15, 2.6.1.63), encoded by AADAT or KYAT3. PMID 12850267, 1296212, 3003500, 4762917, 4797019, 4822504, 5059882.
- 2-oxoglutaramate + H2O → AKG + H+ + NH3 in the mitochondria. HMR_4115 (EC 3.5.1.3), encoded by NIT2. PMID 3003502, 319948, 4436326, 5114531, 894284.
- 3-sulfinoalanine + AKG + H+ → 3-sulfinylpyruvic acid + glutamate in the mitochondria. HMR_3865 (EC 2.6.1.1, 2.6.1.7), encoded by GOT2.
- AKG + tyrosine → 4-hydroxyphenylpyruvate + glutamate in the mitochondria. HMR_6780 (EC 2.6.1.5, 2.6.1.57, 2.6.1.1), encoded by TAT or GOT2.
- GSSG + H+ + NADPH → 2 GSH + NADP+ in the mitochondria. HMR_3870 (EC 1.8.1.7), encoded by GSR. PMID 10708558, 10781871, 1154381, 12821209, 237922, 3003504, 31912, 4380255, 6170346, 8981046, 9621574.
- 2 ATP + CO2 + H2O + NH3 → 2 ADP + carbamoyl-phosphate + 2 H+ + Pi in the mitochondria. HMR_3873 (EC 6.3.4.16), encoded by CPS1. PMID 15897806, 175068, 2893372, 3886433, 4347313, 7248316.
- 2 ATP + HCO3- + NH3 → 2 ADP + carbamoyl-phosphate + H+ + Pi in the mitochondria. HMR_8654 (EC 6.3.4.16), encoded by CPS1.
- glutamine + H2O → glutamate + H+ + NH3 in the mitochondria. HMR_3892 (EC 3.5.1.2, 3.5.1.38), encoded by GLS. PMID 11015561, 11130979, 17267261, 6704422.
- GSSG + H+ + NADPH → 2 GSH + NADP+ in the cytosol. HMR_4118 (EC 1.8.1.7), encoded by GSR. PMID 10708558, 10781871, 1154381, 12821209, 237922, 3003504, 31912, 4380255, 6170346, 8981046, 9621574.
- 5-oxoproline + GSH ⇌ gamma-glutamylglutathione in the cytosol. HMR_6972 (EC 2.3.2.4), encoded by GGCT or GGACT. PMID 2570694, 6150932.
- CoA + H+ + N-acetyl-L-asparagine ⇌ acetyl-CoA + asparagine in the mitochondria. HMR_6968 (EC 2.3.1.1), encoded by NAGS. PMID 12594532, 12459178.
- acetyl-CoA + aspartate → CoA + H+ + N-acetyl-L-aspartate in the mitochondria. HMR_8626, encoded by ASPNAT.
- asparagine + H2O → aspartate + H+ + NH3 in the mitochondria. HMR_3862 (EC 3.4.19.5), encoded by ASRGL1 or ASPG.
- H2O + N-acetyl-L-asparagine ⇌ acetate + asparagine in the cytosol. HMR_6969 (EC 3.5.1.15), encoded by ASPA. PMID 10837925, 8252036.
- asparagine + H2O → aspartate + H+ + NH3 in the cytosol. HMR_4172 (EC 3.5.1.1, 3.5.1.38), encoded by ASRGL1 or ASPG. PMID 4311065, 4894450.
- aspartate + ATP + citrulline → AMP + argininosuccinate + H+ + PPi in the cytosol. HMR_3811 (EC 6.3.4.5), encoded by ASS1. PMID 12055339, 518841, 6194510, 650761, 652976, 7776957.
- arginine + fumarate ⇌ argininosuccinate in the cytosol. HMR_3813 (EC 4.3.2.1), encoded by ASL or CRCP. PMID 11092456, 12055339.
- AKG + aspartate ⇌ glutamate + OAA in the cytosol. HMR_3829 (EC 2.6.1.1), encoded by GOT1L1 or GOT1. PMID 3207426, 7499788, 7719646.
- ATP + glutamate + NH3 → ADP + glutamine + Pi in the cytosol. HMR_3890 (EC 6.3.1.2), encoded by GLUL or LGSN. PMID 11080211, 1356223, 14583610, 16213501, 7595668, 8838581, 9053810.
- glutamine + H2O → glutamate + H+ + NH3 in the cytosol. HMR_9802 (EC 3.5.1.2, 3.5.1.38), encoded by GLS2. PMID 11015561, 11130979, 17267261, 6704422.
- AKG + alanine ⇌ glutamate + pyruvate in the cytosol. HMR_3899 (EC 2.6.1.2), encoded by GPT. PMID 15663181, 2088925, 454616.
- glutamate + H+ → 4-aminobutyrate + CO2 in the cytosol. HMR_4690 (EC 4.1.1.15), encoded by GAD1 or GAD2.
- (S)-2-aminobutanoate + AKG ⇌ 2-oxobutyrate + glutamate in the cytosol. HMR_6970 (EC 2.6.1.2), encoded by GPT. PMID 6820415.
- glutamine + pyruvate → 2-oxoglutaramate + alanine in the cytosol. HMR_4196 (EC 2.6.1.15, 2.6.1.63), encoded by KYAT1. PMID 12850267, 1296212, 3003500, 4762917, 4797019, 4822504, 5059882.
- 2-oxoglutaramate + H2O → AKG + H+ + NH3 in the cytosol. HMR_4114 (EC 3.5.1.3), encoded by NIT2. PMID 3003502, 319948, 4436326, 5114531, 894284.
- D-alanine ⇌ alanine in the cytosol. HMR_7642, encoded by PLPBP.
- aspartate + ATP + glutamine + H2O → AMP + asparagine + glutamate + H+ + PPi in the cytosol. HMR_3903 (EC 6.3.5.4), encoded by ASNS. PMID 4216348.
- aspartate → fumarate + H+ + NH3 in the cytosol. HMR_3831 (EC 4.3.1.1), encoded by FH.
- (S)-2-aminobutanoate + 5-oxoproline ⇌ gamma-L-glutamyl-L-alpha-aminobutyrate in the cytosol. HMR_6971 (EC 2.3.2.4), encoded by GGCT or GGACT. PMID 2570694, 6150932.
- D-aspartate + H2O + O2 → H+ + H2O2 + NH3 + OAA in the peroxisome. HMR_7641 (EC 1.4.3.1), encoded by DDO.
- H2O + N-acetyl-L-aspartate → acetate + aspartate in the cytosol. HMR_8628 (EC 3.5.1.15), encoded by ASPA.